MapMan bin: Cell cycle organisation > mitosis and meiosis > chromatin condensation > condensin I complex
Species: Brassica napus
Database: MapMan bin assignment (PLAZA 5.0)
Identifier: 13.3.1.2
Parent bin: Cell cycle organisation > mitosis and meiosis > chromatin condensation
Child terms with annotated genes: Cell cycle organisation > mitosis and meiosis > chromatin condensation > condensin I complex > component CAP-D2A (4); Cell cycle organisation > mitosis and meiosis > chromatin condensation > condensin I complex > component CAP-G (2); Cell cycle organisation > mitosis and meiosis > chromatin condensation > condensin I complex > component CAP-H (5)

Cell cycle organisation > mitosis and meiosis > chromatin condensation > condensin I complex > component CAP-D2A (4):
- A04p03790
- A09p49980
- C04p35390
- C08p32390

Cell cycle organisation > mitosis and meiosis > chromatin condensation > condensin I complex > component CAP-G (2):
- C04p44500
- A04p10780

Cell cycle organisation > mitosis and meiosis > chromatin condensation > condensin I complex > component CAP-H (5):
- A05p13290
- C04p17080
- C04p62100
- A04p25040
- C04p62090
